Organism: Hymenobacter daecheongensis DSM 21074. Proteins placed by automatic annotation (unreviewed entries).

Sub-pathway: (S)-malate from fumarate
Step 1 of 1: fumarate hydratase (EC 4.2.1.2). Genes: fumC (SAMN02745146_0808, A0A1M6AYI0)
  (S)-malate = fumarate + H2O [RHEA:12460]

Sub-pathway: oxaloacetate from (S)-malate (quinone route)
Step 1 of 1: malate dehydrogenase (quinone) (EC 1.1.5.4). Genes: mqo (SAMN02745146_3572, A0A1M6KUT2)
  (S)-malate + a quinone = a quinol + oxaloacetate [RHEA:46012]

Sub-pathway: isocitrate from oxaloacetate
Step 1 of 2: citrate synthase (unknown stereospecificity) (EC 2.3.3.16); citrate (Si)-synthase (EC 2.3.3.1). Genes: SAMN02745146_3277 (A0A1M6JUZ3)
  oxaloacetate + acetyl-CoA + H2O = citrate + CoA + H(+) [RHEA:16845]
Step 2 of 2: aconitate hydratase (EC 4.2.1.3). Genes: SAMN02745146_2035 (A0A1M6FXU9)
  citrate = D-threo-isocitrate [RHEA:10336]

Sub-pathway: succinate from succinyl-CoA (ligase route)
Step 1 of 1: succinate--CoA ligase (ADP-forming) (EC 6.2.1.5); succinate--CoA ligase (GDP-forming) (EC 6.2.1.4). Genes: sucC (SAMN02745146_2005, A0A1M6FBA2), sucD (SAMN02745146_2409, A0A1M6GVG0)
  succinate + ATP + CoA = succinyl-CoA + ADP + phosphate [RHEA:17661]
  GTP + succinate + CoA = succinyl-CoA + GDP + phosphate [RHEA:22120]

Pathway: tricarboxylic acid cycle (carbohydrate metabolism) in Hymenobacter daecheongensis DSM 21074.
